Chromatin organisation > histone chaperone activities > histone chaperone (NAP)
Carica papaya, MapMan bin assignment (PLAZA 5.0)

Identifier: 12.2.6
Parent bin: Chromatin organisation > histone chaperone activities

Genes assigned to this bin (1):
- Cpa.g.c40789
